Organism: Homo sapiens

Components:
CLK2 (Dual specificity protein kinase CLK2, UniProt P49760)
SRSF12 (Serine/arginine-rich splicing factor 12, UniProt Q8WXF0)
LUC7L2 (Putative RNA-binding protein Luc7-like 2, UniProt Q9Y383)

hu.MAP: huMAP3_03519.1
Evidence: machine learning method evidence used in automatic assertion (ECO:0008004)

Complex: Predicted complex CLK2-LUC7L2-SRSF12
Complex Portal accession: CPX-24075